Mismatch repair - Spiroplasma clarkii
KEGG pathway scla03430
Organism: Spiroplasma clarkii (Prokaryotes > Bacteria > Mycoplasmatota > Spiroplasma)
Genes are placed on KEGG's reference pathway by orthology. The organism may not use every step.
Class: Genetic Information Processing > Replication and repair

## Genes
- pcrA (SCLARK_001820): ATP-dependent DNA helicase [K03657; EC 5.6.2.4]
- ssbA (SCLARK_00107): single-strand DNA-binding protein [K03111]
- dnaN (SCLARK_0074): DNA polymerase III subunit beta [K02338; EC 2.7.7.7]
- ligA (SCLARK_001788): NAD-dependent DNA ligase [K01972; EC 6.5.1.2]
